Lipid IV(A) biosynthesis in Methylococcus capsulatus str. Bath

Class: Glycolipid biosynthesis. Proteins placed by automatic annotation (unreviewed entries).

Sub-pathway: lipid IV(A) from (3R)-3-hydroxytetradecanoyl-[acyl-carrier-protein] and UDP-N-acetyl-alpha-D-glucosamine
Step 1 of 6: acyl-[acyl-carrier-protein]--UDP-N-acetylglucosamine O-acyltransferase (EC 2.3.1.129). Genes: lpxA-2 (MCA2444, Q604U2)
  a (3R)-hydroxyacyl-[ACP] + UDP-N-acetyl-alpha-D-glucosamine = a UDP-3-O-[(3R)-3-hydroxyacyl]-N-acetyl-alpha-D-glucosamine + holo-[ACP] [RHEA:67812]
Step 4 of 6: UDP-2,3-diacylglucosamine diphosphatase (EC 3.6.1.54). Genes: lpxH (MCA1318, Q609B7)
  UDP-2-N,3-O-bis[(3R)-3-hydroxytetradecanoyl]-alpha-D-glucosamine + H2O = 2-N,3-O-bis[(3R)-3-hydroxytetradecanoyl]-alpha-D-glucosaminyl 1-phosphate + UMP + 2 H(+) [RHEA:25213]
